DUMP biosynthesis in Jannaschia rubra

Class: Pyrimidine metabolism. Proteins placed by automatic annotation (unreviewed entries).

Sub-pathway: dUMP from dCTP (dUTP route)
Step 2 of 2: dUTP diphosphatase (EC 3.6.1.23). Genes: dut (JAN5088_02198, A0A0M6XQK2)
  dUTP + H2O = dUMP + diphosphate + H(+) [RHEA:10248]
